Organism: Achromobacter kerstersii. Proteins placed by automatic annotation (unreviewed entries).

Sub-pathway: CoA from (R)-pantothenate
Step 1 of 5: pantothenate kinase (EC 2.7.1.33). Genes: coaX (LMG3441_03266, A0A6S7BGR9)
  (R)-pantothenate + ATP = (R)-4'-phosphopantothenate + ADP + H(+) [RHEA:16373]
Step 3 of 5: phosphopantothenoylcysteine decarboxylase (EC 4.1.1.36); phosphopantothenate--cysteine ligase (CTP) (EC 6.3.2.5). Genes: coaBC (LMG3441_01634, A0A6S7AAU2)
  N-[(R)-4-phosphopantothenoyl]-L-cysteine + H(+) = (R)-4'-phosphopantetheine + CO2 [RHEA:16793]
  (R)-4'-phosphopantothenate + L-cysteine + CTP = N-[(R)-4-phosphopantothenoyl]-L-cysteine + CMP + diphosphate + H(+) [RHEA:19397]
Step 4 of 5: pantetheine-phosphate adenylyltransferase (EC 2.7.7.3). Genes: coaD (LMG3441_04293, A0A6S7AED7)
  (R)-4'-phosphopantetheine + ATP + H(+) = 3'-dephospho-CoA + diphosphate [RHEA:19801]
Step 5 of 5: dephospho-CoA kinase (EC 2.7.1.24). Genes: coaE (LMG3441_06146, A0A6S7ARY6)
  3'-dephospho-CoA + ATP = ADP + CoA + H(+) [RHEA:18245]

Pathway: coenzyme A biosynthesis (cofactor biosynthesis) in Achromobacter kerstersii.
